glycine degradation

Organism: Malus domestica
Source: MdomesticaCyc enzyme list, placed on PMN pathways by enzyme name (computationally predicted pathway/genome database)

Reaction steps:
1. glycine + a tetrahydrofolate + NAD+ => a 5,10-methylenetetrahydrofolate + ammonium + CO2 + NADH (EC 1.4.1.27; GCVMULTI-RXN)
   enzyme: gcv system, encoded by MD05G1251000, MD09G1138700, MD10G1231600
2. glycine + a 5,10-methylenetetrahydrofolate + H2O <=> L-serine + a tetrahydrofolate (EC 2.1.2.1; GLYOHMETRANS-RXN)
   enzyme: 5,10-methylenetetrahydrofolate:glycine hydroxymethyltransferase, encoded by MD04G1132900, MD05G1230200, MD08G1173400, MD08G1173500, MD08G1206800, MD09G1269200, MD09G1269900, MD10G1009100, MD12G1145600, MD15G1307200, MD15G1360000, MD15G1390500, MD17G1267800, MD01G1044100
3. L-serine => pyruvate + ammonium (EC 4.3.1.17; 4.3.1.17-RXN)
   enzyme: L-serine deaminase, encoded by MD06G1072900, MD06G1079200

Genes (19): MD05G1251000, MD09G1138700, MD10G1231600, MD04G1132900, MD05G1230200, MD08G1173400, MD08G1173500, MD08G1206800, MD09G1269200, MD09G1269900, MD10G1009100, MD12G1145600, MD15G1307200, MD15G1360000, MD15G1390500, MD17G1267800, MD01G1044100, MD06G1072900, MD06G1079200

Identifier: PWY0-1608
Pathway class: Glycine Degradation
Evidence in the reference record: experimental
